Ligand: Pcdhga9
Organism: Rattus norvegicus

Receptors in cell-cell communication lists:
- Pcdhga9: listed by ConnectomeDB2025; inferred from the human pair; PMID 25171406, 35253643